Organism: Thermomonas fusca. Proteins placed by automatic annotation (unreviewed entries).

Member: glycine hydroxymethyltransferase (EC 2.1.2.1). Genes: glyA (E5S66_12030, A0A5R9PBN3)
  (6R)-5,10-methylene-5,6,7,8-tetrahydrofolate + glycine + H2O = (6S)-5,6,7,8-tetrahydrofolate + L-serine [RHEA:15481]
Member: methylenetetrahydrofolate reductase (NADH) (EC 1.5.1.54); methylenetetrahydrofolate reductase [NAD(P)H] (EC 1.5.1.20). Genes: metF (E5S66_11330, A0A5R9PDI6)
  (6S)-5-methyl-5,6,7,8-tetrahydrofolate + NAD(+) = (6R)-5,10-methylene-5,6,7,8-tetrahydrofolate + NADH + H(+) [RHEA:19821]
Member: methenyltetrahydrofolate cyclohydrolase (EC 3.5.4.9); methylenetetrahydrofolate dehydrogenase (NADP(+)) (EC 1.5.1.5). Genes: folD (E5S66_07530, A0A5R9PIB5)
  (6R)-5,10-methenyltetrahydrofolate + H2O = (6R)-10-formyltetrahydrofolate + H(+) [RHEA:23700]
  (6R)-5,10-methylene-5,6,7,8-tetrahydrofolate + NADP(+) = (6R)-5,10-methenyltetrahydrofolate + NADPH [RHEA:22812]

Pathway: tetrahydrofolate interconversion (one-carbon metabolism) in Thermomonas fusca.
